KDO(2)-lipid A biosynthesis in Noviherbaspirillum galbum

Class: Glycolipid biosynthesis. Proteins placed by automatic annotation (unreviewed entries).

Other members. Genes: acpP (G3574_16850, A0A6B3SQG4)
